A KEGG organism pathway
Organism: Pseudomonas antarctica (Prokaryotes > Bacteria > other Gammaproteobacteria > Pseudomonas)
The steps and any description are KEGG's general ones. This genome's genes are matched to them by orthology.

Reactions
Formaldehyde => Formate. Formaldehyde + NAD+ + H2O <=> Formate + NADH + H+ (R00604, EC 1.2.1.46). Catalysed by glutathione-independent formaldehyde dehydrogenase: A7J50_5374.
Chloroacetaldehyde => Chloroacetic acid. Chloroacetaldehyde + NAD+ + H2O <=> Chloroacetic acid + NADH + H+ (R05286, EC 1.2.1.3). Catalysed by aldehyde dehydrogenase (NAD+): A7J50_2074.
Chloroacetic acid => Glycolate. Chloroacetic acid + H2O <=> Glycolate + Hydrochloric acid (R05287, EC 3.8.1.3). Catalysed by haloacetate dehalogenase: A7J50_2054.
trans-3-Chloro-2-propene-1-ol => trans-3-Chloroallyl aldehyde. trans-3-Chloro-2-propene-1-ol + NAD+ <=> trans-3-Chloroallyl aldehyde + NADH + H+ (R05233, EC 1.1.1.1). Catalysed by S-(hydroxymethyl)glutathione dehydrogenase / alcohol dehydrogenase: A7J50_1431; alcohol dehydrogenase, propanol-preferring: A7J50_2941, A7J50_2943; alcohol dehydrogenase: A7J50_1542.
trans-3-Chloroallyl aldehyde => trans-3-Chloroacrylic acid. trans-3-Chloroallyl aldehyde + H2O <=> trans-3-Chloroacrylic acid + 2 H+ (R05237, EC 1.2.1.3). Catalysed by aldehyde dehydrogenase (NAD+): A7J50_2074.
cis-3-Chloro-2-propene-1-ol => cis-3-Chloroallyl aldehyde. cis-3-Chloro-2-propene-1-ol + NAD+ <=> cis-3-Chloroallyl aldehyde + NADH + H+ (R05234, EC 1.1.1.1). Catalysed by S-(hydroxymethyl)glutathione dehydrogenase / alcohol dehydrogenase: A7J50_1431; alcohol dehydrogenase, propanol-preferring: A7J50_2941, A7J50_2943; alcohol dehydrogenase: A7J50_1542.
cis-3-Chloroallyl aldehyde => cis-3-Chloroacrylic acid. cis-3-Chloroallyl aldehyde + H2O <=> cis-3-Chloroacrylic acid + 2 H+ (R05238, EC 1.2.1.3). Catalysed by aldehyde dehydrogenase (NAD+): A7J50_2074.

Other genes on the map
A7J50_1780: haloacid dehalogenase

The pathway described above: Chloroalkane and chloroalkene degradation - Pseudomonas antarctica
KEGG pathway panr00625
Class: Metabolism > Xenobiotics biodegradation and metabolism
